AGORA2 Eubacterium saphenum ATCC 49989: Glutamate metabolism
Organism: Eubacterium saphenum ATCC 49989
5 reactions and 5 genes.

reaction | equation | compartment | EC | gene rule | PMID
L-Alanine Transaminase | 2-Oxoglutarate + L-alanine <=> L-glutamate + Pyruvate | cytosol | 2.6.1.2 | 592031.3.655.peg | -
4-aminobutyrate transaminase | 4-Aminobutanoate + 2-Oxoglutarate <=> L-glutamate + Succinic semialdehyde | cytosol | 2.6.1.19 | - | -
Glutamine Synthetase | ATP + L-glutamate + Ammonium => ADP + L-glutamine + proton + hydrogenphosphate | cytosol | 6.3.1.2 | 592031.3.691_20.peg | -
Glutamate Decarboxylase | L-glutamate + proton => 4-Aminobutanoate + Carbon dioxide | cytosol | 4.1.1.15 | g.2572.peg.250 or g.2572.peg.670 | -
glutamate racemase | D-Glutamate <=> L-glutamate | cytosol | 5.1.1.3 | 592031.3.522.peg | -